IMP biosynthesis via salvage pathway in Halovulum dunhuangense

Class: Purine metabolism. Proteins placed by automatic annotation (unreviewed entries).

Sub-pathway: IMP from hypoxanthine
Step 1 of 1: hypoxanthine phosphoribosyltransferase (EC 2.4.2.8). Genes: hpt (HMH01_09370, A0A849L336)
  IMP + diphosphate = hypoxanthine + 5-phospho-alpha-D-ribose 1-diphosphate [RHEA:17973]
  GMP + diphosphate = guanine + 5-phospho-alpha-D-ribose 1-diphosphate [RHEA:25424]
